Pathway: Mismatch repair - Nitrogeniibacter mangrovi
KEGG pathway azq03430
Organism: Nitrogeniibacter mangrovi (Prokaryotes > Bacteria > Betaproteobacteria > Nitrogeniibacter)
The steps and any description are KEGG's general ones. This genome's genes are matched to them by orthology.
Class: Genetic Information Processing > Replication and repair

DNA mismatch repair (MMR) is a highly conserved biological pathway that plays a key role in maintaining genomic stability. MMR corrects DNA mismatches generated during DNA replication, thereby preventing mutations from becoming permanent in dividing cells. MMR also suppresses homologous recombination and was recently shown to play a role in DNA damage signaling. Defects in MMR are associated with genome-wide instability, predisposition to certain types of cancer including HNPCC, resistance to certain chemotherapeutic agents, and abnormalities in meiosis and sterility in mammalian systems. The Escherichia coli MMR pathway has been extensively studied and is well characterized. In E. coli, the mismatch-activated MutS-MutL-ATP complex licenses MutH to incise the nearest unmethylated GATC sequence. UvrD and an exonuclease generate a gap. This gap is filled by pol III and DNA ligase. The GATC sites are then methylated by Dam. Several human MMR proteins have been identified based on their homology to E. coli MMR proteins. These include human homologs of MutS and MutL. Although E. coli MutS and MutL proteins are homodimers, human MutS and MutL homologs are heterodimers. The role of hemimethylated dGATC sites as a signal for strand discrimination is not conserved from E. coli to human. Human MMR is presumed to be nick-directed in vivo, and is thought to discriminate daughter and template strands using a strand-specific nick.

## Genes
  mutS (G3580_10625): DNA mismatch repair protein MutS [K03555]
  mutL (G3580_12005): DNA mismatch repair endonuclease MutL [K03572]
  G3580_15680: UvrD-helicase domain-containing protein [K03657; EC 5.6.2.4]
  G3580_11730: exodeoxyribonuclease VII large subunit [K03601; EC 3.1.11.6]
  xseB (G3580_14235): exodeoxyribonuclease VII small subunit [K03602; EC 3.1.11.6]
  recJ (G3580_09490): single-stranded-DNA-specific exonuclease RecJ [K07462; EC 3.1.-.-]
  ssb (G3580_16230): single-stranded DNA-binding protein [K03111]
  dnaE (G3580_15580): DNA polymerase III subunit alpha [K02337; EC 2.7.7.7]
  G3580_00010: DNA polymerase III subunit beta [K02338; EC 2.7.7.7]
  dnaX (G3580_13585): DNA polymerase III subunit gamma/tau [K02343; EC 2.7.7.7]
  G3580_15700: DNA polymerase III subunit delta [K02340; EC 2.7.7.7]
  holB (G3580_10030): DNA polymerase III subunit delta' [K02341; EC 2.7.7.7]
  G3580_18615: ethanolamine utilization protein [K02342; EC 2.7.7.7]
  dnaQ (G3580_10635): DNA polymerase III subunit epsilon [K02342; EC 2.7.7.7]
  G3580_11030: 3'-5' exonuclease [K02342; EC 2.7.7.7]
  G3580_15460: DNA polymerase III subunit epsilon [K02342; EC 2.7.7.7]
  G3580_06275: DNA polymerase III subunit chi [K02339; EC 2.7.7.7]
  ligA (G3580_10515): NAD-dependent DNA ligase LigA [K01972; EC 6.5.1.2]
